# 8 > 1 > 2 > 6

Organism: Solanum tuberosum
Source: MapMan bin assignment (Mercator4 v7, UniTato)

Genes assigned to this bin (1):
- Soltu.DM.08G028310

Identifier: 8.1.2.6
Parent bin: Secondary metabolism > terpenoid biosynthesis > methylerythritol phosphate (MEP) pathway
